A KEGG organism pathway
Organism: Manis javanica (Malayan pangolin) (Eukaryotes > Animals > Mammals > Pholidota)
Projected from a reference pathway through KEGG orthologs, so not all of it need apply to this organism.

## Interactions and regulation (reference wiring, genes placed by orthology)
- Dopamine activates DRD1.
- Amfetamine (INN) inhibits MAOA/MAOB.
- PRKCA/PRKCB/PRKCG activates SLC6A3.
- SLC6A3 binds STX1A.
- L-Glutamate activates GRIN1 group (GRIN1, GRIN2A, GRIN2B, GRIN2C, GRIN2D, GRIN3A, GRIN3B) and GRIA1 group (GRIA1, GRIA2, GRIA3, GRIA4).
- Calcium cation binds CALML6 group (CALML6, CALM1, CALM2, CALM3, CALML4, 108383704 [CALM], 140847875 [CALM], 140847877 [CALM]).
- CALML6 group activates CAMK2A group (CAMK2A, CAMK2B, CAMK2G, CAMK2D, CAMK4).
- CAMK2A group activates CREB1 group (CREB1, ATF2, ATF4, CREB3L3, CREB3L2, CREB3L1, CREB3, CREB3L4, CREB5, ATF6B).
- CREB1 group induces expression of PDYN, ARC and FOS.
- Amfetamine (INN) activates TH.
- Amfetamine (INN) activates CAMK2B group (CAMK2A, CAMK2B, CAMK2G, CAMK2D).
- CAMK2B group activates SLC6A3.
- DRD1 activates 108406177 [GNAS]/108406179 [GNAS]/118970338 [GNAS].
- 108406177 [GNAS]/108406179 [GNAS]/118970338 [GNAS] activates ADCY5.
- ADCY5 activates 3',5'-Cyclic AMP.
- 3',5'-Cyclic AMP activates PRKACB.
- PRKACB activates GRIA1 group, GRIN1 group and CACNA1C/CACNA1D by phosphorylation.
- PPP1R1B inhibits PPP1CA/PPP1CC/PPP1CB.
- PPP1CA/PPP1CC/PPP1CB inhibits CREB1 group by dephosphorylation.
- CALML6 group activates PPP3CA group (PPP3CA, PPP3CC, PPP3CB, PPP3R2, PPP3R1).
- CREB1 group induces expression of FOSB.
- FOSB binds JUN, SIRT1 and HDAC1/HDAC2.
- FOSB represses expression of FOS.
- SIRT1 represses expression of FOS.
- HDAC1/HDAC2 represses expression of FOS.

## Genes
- MAOA (108383239): amine oxidase [flavin-containing] A isoform X1 [K00274; EC 1.4.3.4]
- MAOB (108400916): amine oxidase [flavin-containing] B isoform X1 [K00274; EC 1.4.3.4]
- TH (108402611): tyrosine 3-monooxygenase [K00501; EC 1.14.16.2]
- DDC (108409738): aromatic-L-amino-acid decarboxylase isoform X1 [K01593; EC 4.1.1.28, 4.1.1.105]
- 108383704: calmodulin-A-like [K02183]
- CALML6 (108386142): LOW QUALITY PROTEIN: calmodulin-like protein 6 [K02183]
- CALM1 (108389026): calmodulin-1 [K02183]
- CALM2 (108391461): calmodulin-2 [K02183]
- CALM3 (108406136): calmodulin-3 [K02183]
- CALML4 (108406654): calmodulin-like protein 4 isoform X1 [K02183]
- 140847875: calmodulin [K02183]
- 140847877: calmodulin [K02183]
- PRKCA (108387768): protein kinase C alpha type isoform X2 [K02677; EC 2.7.11.13]
- DRD1 (108397515): D(1A) dopamine receptor [K04144]
- PRKACB (108408343): cAMP-dependent protein kinase catalytic subunit beta isoform X1 [K04345; EC 2.7.11.11]
- PPP3CA (108391436): protein phosphatase 3 catalytic subunit alpha isoform X1 [K04348; EC 3.1.3.16]
- PPP3CC (108393196): serine/threonine-protein phosphatase 2B catalytic subunit gamma isoform isoform X1 [K04348; EC 3.1.3.16]
- PPP3CB (108398753): serine/threonine-protein phosphatase 2B catalytic subunit beta isoform isoform X1 [K04348; EC 3.1.3.16]
- ATF4 (108397369): cyclic AMP-dependent transcription factor ATF-4 [K04374]
- FOS (108402534): protein c-Fos [K04379]
- JUN (108386817): transcription factor Jun [K04448]
- ATF2 (108396432): cyclic AMP-dependent transcription factor ATF-2 isoform X1 [K04450]
- CAMK2A (108385398): calcium/calmodulin-dependent protein kinase type II subunit alpha isoform X1 [K04515; EC 2.7.11.17]
- CAMK2B (108394027): calcium/calmodulin-dependent protein kinase type II subunit beta isoform X1 [K04515; EC 2.7.11.17]
- CAMK2G (108398760): calcium/calmodulin-dependent protein kinase type II subunit gamma isoform X1 [K04515; EC 2.7.11.17]
- CAMK2D (108400883): calcium/calmodulin-dependent protein kinase type II subunit delta isoform X1 [K04515; EC 2.7.11.17]
- STX1A (108398489): syntaxin-1A isoform X1 [K04560]
- 108406177: guanine nucleotide-binding protein G(s) subunit alpha isoform X1 [K04632]
- 108406179: neuroendocrine secretory protein 55-like [K04632]
- 118970338: guanine nucleotide-binding protein G(s) subunit alpha isoforms XLas-like [K04632]
- CACNA1C (108387253): voltage-dependent L-type calcium channel subunit alpha-1C isoform X1 [K04850]
- CACNA1D (108402355): voltage-dependent L-type calcium channel subunit alpha-1D isoform X1 [K04851]
- SLC6A3 (108400617): LOW QUALITY PROTEIN: sodium-dependent dopamine transporter [K05036]
- GRIA1 (108394575): glutamate receptor 1 isoform X1 [K05197]
- GRIA2 (108409350): glutamate receptor 2 isoform X1 [K05198]
- GRIA3 (108390600): glutamate receptor 3 isoform X1 [K05199]
- GRIA4 (108398149): glutamate receptor 4 isoform X1 [K05200]
- GRIN1 (108388298): glutamate receptor ionotropic, NMDA 1 isoform X1 [K05208]
- GRIN2A (108405840): glutamate receptor ionotropic, NMDA 2A [K05209]
- GRIN2B (108406616): glutamate receptor ionotropic, NMDA 2B [K05210]
- GRIN2C (108385884): glutamate receptor ionotropic, NMDA 2C isoform X1 [K05211]
- GRIN2D (108386781): glutamate receptor ionotropic, NMDA 2D [K05212]
- GRIN3A (108386667): glutamate receptor ionotropic, NMDA 3A [K05213]
- GRIN3B (108395535): glutamate receptor ionotropic, NMDA 3B [K05214]
- CAMK4 (108390709): calcium/calmodulin-dependent protein kinase type IV isoform X1 [K05869; EC 2.7.11.17]
- CREB1 (108396160): cyclic AMP-responsive element-binding protein 1 isoform X1 [K05870]
- HDAC1 (108404446): histone deacetylase 1 isoform X1 [K06067; EC 3.5.1.98]
- HDAC2 (108407680): histone deacetylase 2 [K06067; EC 3.5.1.98]
- PPP3R2 (108386668): LOW QUALITY PROTEIN: calcineurin subunit B type 2 [K06268]
- PPP3R1 (108393727): calcineurin subunit B type 1 [K06268]
- PPP1CA (108393155): serine/threonine-protein phosphatase PP1-alpha catalytic subunit [K06269; EC 3.1.3.16]
- PPP1CC (108400557): serine/threonine-protein phosphatase PP1-gamma catalytic subunit isoform X1 [K06269; EC 3.1.3.16]
- PPP1CB (108407321): serine/threonine-protein phosphatase PP1-beta catalytic subunit [K06269; EC 3.1.3.16]
- ADCY5 (108396721): adenylate cyclase type 5 isoform X4 [K08045; EC 4.6.1.1]
- SLC18A2 (108383434): synaptic vesicular amine transporter [K08155]
- SLC18A1 (108384238): chromaffin granule amine transporter [K08155]
- FOSB (108386879): protein FosB isoform X1 [K09029]
- CREB5 (108405132): cyclic AMP-responsive element-binding protein 5 isoform X3 [K09047]
- CREB3L3 (108385045): cyclic AMP-responsive element-binding protein 3-like protein 3 isoform X1 [K09048]
- CREB3L2 (108401935): cyclic AMP-responsive element-binding protein 3-like protein 2 [K09048]
- CREB3L1 (108406808): cyclic AMP-responsive element-binding protein 3-like protein 1 isoform X2 [K09048]
- CREB3 (108407563): cyclic AMP-responsive element-binding protein 3 [K09048]
- CREB3L4 (108408210): cyclic AMP-responsive element-binding protein 3-like protein 4 [K09048]
- ATF6B (108393793): cyclic AMP-dependent transcription factor ATF-6 beta isoform X1 [K09049]
- SIRT1 (108407546): NAD-dependent protein deacetylase sirtuin-1 isoform X2 [K11411; EC 2.3.1.286]
- PPP1R1B (108390007): protein phosphatase 1 regulatory subunit 1B isoform X1 [K15494]
- PDYN (108410048): proenkephalin-B [K15840]
- ARC (108400512): activity-regulated cytoskeleton-associated protein [K15867]
- PRKCB (108385666): protein kinase C beta type isoform X1 [K19662; EC 2.7.11.13]
- PRKCG (108395733): protein kinase C gamma type [K19663; EC 2.7.11.13]

Name of this pathway: Amphetamine addiction - Manis javanica (Malayan pangolin)
KEGG pathway mjv05031
Class: Human Diseases > Substance dependence
